L-methionine biosynthesis via de novo pathway in Morganella morganii subsp. morganii KT

Class: Amino-acid biosynthesis. Proteins placed by automatic annotation (unreviewed entries).

Sub-pathway: L-homoserine from L-aspartate
Step 1 of 3: aspartate kinase (EC 2.7.2.4). Genes: MU9_723 (J7TLL0)
  L-aspartate + ATP = 4-phospho-L-aspartate + ADP [RHEA:23776]
Step 1 of 3: aspartate kinase (EC 2.7.2.4); homoserine dehydrogenase (EC 1.1.1.3). Genes: MU9_836 (J7TNN6), MU9_592 (M1SBL8)
  L-aspartate + ATP = 4-phospho-L-aspartate + ADP [RHEA:23776]
  L-homoserine + NAD(+) = L-aspartate 4-semialdehyde + NADH + H(+) [RHEA:15757]
  L-homoserine + NADP(+) = L-aspartate 4-semialdehyde + NADPH + H(+) [RHEA:15761]
Step 2 of 3: aspartate-semialdehyde dehydrogenase (EC 1.2.1.11). Genes: asd (MU9_483, M1S4Q4)
  L-aspartate 4-semialdehyde + phosphate + NADP(+) = 4-phospho-L-aspartate + NADPH + H(+) [RHEA:24284]

Sub-pathway: L-methionine from L-homocysteine (MetE route)
Step 1 of 1: 5-methyltetrahydropteroyltriglutamate--homocysteine S-methyltransferase (EC 2.1.1.14). Genes: metE (MU9_753, J7TLJ4)
  5-methyltetrahydropteroyltri-L-glutamate + L-homocysteine = tetrahydropteroyltri-L-glutamate + L-methionine [RHEA:21196]

Sub-pathway: L-methionine from L-homocysteine (MetH route)
Step 1 of 1: methionine synthase (EC 2.1.1.13). Genes: MU9_720 (J7TWZ3)
  (6S)-5-methyl-5,6,7,8-tetrahydrofolate + L-homocysteine = (6S)-5,6,7,8-tetrahydrofolate + L-methionine [RHEA:11172]

Sub-pathway: O-succinyl-L-homoserine from L-homoserine
Step 1 of 1: homoserine O-succinyltransferase (EC 2.3.1.46). Genes: metAS (MU9_717, J7SJQ8)
  L-homoserine + succinyl-CoA = O-succinyl-L-homoserine + CoA [RHEA:22008]
